L-arginine biosynthesis in Coniophora puteana RWD-64-598 SS2

Class: Amino-acid biosynthesis. Proteins placed by automatic annotation (unreviewed entries).

Sub-pathway: N(2)-acetyl-L-ornithine from L-glutamate
Step 1 of 4: amino-acid N-acetyltransferase (EC 2.3.1.1). Genes: CONPUDRAFT_134206 (A0A5M3N7M8)
  L-glutamate + acetyl-CoA = N-acetyl-L-glutamate + CoA + H(+) [RHEA:24292]
Step 1 of 4: amino-acid N-acetyltransferase (EC 2.3.1.1); glutamate N-acetyltransferase (EC 2.3.1.35). Genes: CONPUDRAFT_83278 (A0A5M3MJP5)
  L-glutamate + acetyl-CoA = N-acetyl-L-glutamate + CoA + H(+) [RHEA:24292]
  N(2)-acetyl-L-ornithine + L-glutamate = N-acetyl-L-glutamate + L-ornithine [RHEA:15349]
Step 2 of 4: acetylglutamate kinase (EC 2.7.2.8). Genes: CONPUDRAFT_65681 (A0A5M3M9A1)
  N-acetyl-L-glutamate + ATP = N-acetyl-L-glutamyl 5-phosphate + ADP [RHEA:14629]

Not placed at a step:
Other members. Genes: CONPUDRAFT_155703 (A0A5M3MJ53)
